UMP biosynthesis via de novo pathway in Lentibacillus halodurans

Class: Pyrimidine metabolism. Proteins placed by automatic annotation (unreviewed entries).

Sub-pathway: (S)-dihydroorotate from bicarbonate
Step 1 of 3: carbamoyl-phosphate synthase (glutamine-hydrolyzing) (EC 6.3.5.5); glutaminase (EC 3.5.1.2). Genes: carA (SAMN04488072_103186, A0A1I0WQ93), carA (SAMN04488072_10986, A0A1I0Z1X7)
  hydrogencarbonate + L-glutamine + 2 ATP + H2O = carbamoyl phosphate + L-glutamate + 2 ADP + phosphate + 2 H(+) [RHEA:18633]
  L-glutamine + H2O = L-glutamate + NH4(+) [RHEA:15889]
Step 1 of 3: carbamoyl-phosphate synthase (glutamine-hydrolyzing) (EC 6.3.5.5); carbamoyl-phosphate synthase (ammonia) (EC 6.3.4.16). Genes: carB (SAMN04488072_103187, A0A1I0WPY6), carB (SAMN04488072_10987, A0A1I0Z1A9)
  hydrogencarbonate + L-glutamine + 2 ATP + H2O = carbamoyl phosphate + L-glutamate + 2 ADP + phosphate + 2 H(+) [RHEA:18633]
  hydrogencarbonate + NH4(+) + 2 ATP = carbamoyl phosphate + 2 ADP + phosphate + 2 H(+) [RHEA:18029]
Step 2 of 3: aspartate carbamoyltransferase (EC 2.1.3.2). Genes: pyrB (SAMN04488072_10984, A0A1I0Z1U9)
  carbamoyl phosphate + L-aspartate = N-carbamoyl-L-aspartate + phosphate + H(+) [RHEA:20013]
Step 3 of 3: dihydroorotase (EC 3.5.2.3). Genes: pyrC (SAMN04488072_10985, A0A1I0Z4W6)
  (S)-dihydroorotate + H2O = N-carbamoyl-L-aspartate + H(+) [RHEA:24296]

Sub-pathway: orotate from (S)-dihydroorotate (NAD(+) route)
Step 1 of 1: dihydroorotate dehydrogenase (NAD(+)) (EC 1.3.1.14). Genes: pyrD (SAMN04488072_10989, A0A1I0Z1E9)
  (S)-dihydroorotate + NAD(+) = orotate + NADH + H(+) [RHEA:13513]
  (S)-dihydroorotate + A = orotate + AH2 [RHEA:18073]

Sub-pathway: UMP from orotate
Step 1 of 2: orotate phosphoribosyltransferase (EC 2.4.2.10). Genes: pyrE (SAMN04488072_10991, A0A1I0Z1I1)
  orotidine 5'-phosphate + diphosphate = orotate + 5-phospho-alpha-D-ribose 1-diphosphate [RHEA:10380]
Step 2 of 2: orotidine-5'-phosphate decarboxylase (EC 4.1.1.23). Genes: pyrF (SAMN04488072_10990, A0A1I0Z2R0)
  orotidine 5'-phosphate + H(+) = UMP + CO2 [RHEA:11596]

Not placed at a step:
Other members. Genes: pyrK (SAMN04488072_10988, A0A1I0Z2L8)
